A KEGG organism pathway
Organism: Corynebacterium minutissimum (Prokaryotes > Bacteria > Actinomycetota > Corynebacterium)
Genes are placed on KEGG's reference pathway by orthology. The organism may not use every step.

## Reactions
  Acrylamide => Acrylic acid. Acrylic acid + Ammonia <=> Acrylamide + H2O (R05551, EC 3.5.1.4). Catalysed by amidase: amdA (NCTC10288_00171).
  2-Phenylacetamide => Phenylacetic acid. 2-Phenylacetamide + H2O <=> Phenylacetic acid + Ammonia (R02540, EC 3.5.1.4). Catalysed by amidase: amdA.

Name of this pathway: Styrene degradation - Corynebacterium minutissimum
KEGG pathway cmin00643
Class: Metabolism > Xenobiotics biodegradation and metabolism
